A KEGG organism pathway
Organism: Robiginitalea biformata (Prokaryotes > Bacteria > Bacteroidota > Robiginitalea)
Derived from the reference map by orthology, which does not show that the pathway is active here.

Reaction sequence 1:
(1) Acetyl-CoA <=> Acetyl phosphate. Acetyl-CoA + Orthophosphate <=> CoA + Acetyl phosphate (R00230, EC 2.3.1.8). Catalysed by phosphate acetyltransferase: RB2501_09605.
(2) Acetyl phosphate <=> Acetate. ATP + Acetate <=> ADP + Acetyl phosphate (R00315, EC 2.7.2.1). Catalysed by acetate kinase: RB2501_09610.

Further reactions:
  Taurine => 5-L-Glutamyl-taurine. (5-L-Glutamyl)-peptide + Taurine <=> Peptide + 5-L-Glutamyl-taurine (R01687, EC 2.3.2.2). Catalysed by gamma-glutamyltranspeptidase / glutathione hydrolase: RB2501_03385, RB2501_14579.
  L-Alanine <=> Pyruvate. L-Alanine + NAD+ + H2O <=> Pyruvate + Ammonia + NADH + H+ (R00396, EC 1.4.1.1). Catalysed by alanine dehydrogenase: RB2501_08320, RB2501_15249.

Name of this pathway: Taurine and hypotaurine metabolism - Robiginitalea biformata
KEGG pathway rbi00430
Class: Metabolism > Metabolism of other amino acids

Modules complete in this genome:
  Phosphate acetyltransferase-acetate kinase pathway, acetyl-CoA => acetate (M00579)
